Thiamine diphosphate biosynthesis in Tepidiphilus thermophilus

Class: Cofactor biosynthesis. Proteins placed by automatic annotation (unreviewed entries).

Sub-pathway: thiamine phosphate from 4-amino-2-methyl-5-diphosphomethylpyrimidine and 4-methyl-5-(2-phosphoethyl)-thiazole
Step 1 of 1: thiamine phosphate synthase (EC 2.5.1.3). Genes: thiE (Ga0061068_10922, A0A0K6IWZ1)
  4-methyl-5-(2-phosphooxyethyl)-thiazole + 4-amino-2-methyl-5-(diphosphooxymethyl)pyrimidine + H(+) = thiamine phosphate + diphosphate [RHEA:22328]
  2-(2-carboxy-4-methylthiazol-5-yl)ethyl phosphate + 4-amino-2-methyl-5-(diphosphooxymethyl)pyrimidine + 2 H(+) = thiamine phosphate + CO2 + diphosphate [RHEA:47848]
  2-[(2R,5Z)-2-carboxy-4-methylthiazol-5(2H)-ylidene]ethyl phosphate + 4-amino-2-methyl-5-(diphosphooxymethyl)pyrimidine + 2 H(+) = thiamine phosphate + CO2 + diphosphate [RHEA:47844]

Sub-pathway: thiamine diphosphate from thiamine phosphate
Step 1 of 1: thiamine-phosphate kinase (EC 2.7.4.16). Genes: thiL (Ga0061068_10960, A0A0K6IWY6)
  thiamine phosphate + ATP = thiamine diphosphate + ADP [RHEA:15913]

Not placed at a step:
Member: tRNA uracil 4-sulfurtransferase (EC 2.8.1.4). Genes: thiI (Ga0061068_103215, A0A0K6ITF6)
  [ThiI sulfur-carrier protein]-S-sulfanyl-L-cysteine + a uridine in tRNA + 2 reduced [2Fe-2S]-[ferredoxin] + ATP + H(+) = [ThiI sulfur-carrier protein]-L-cysteine + a 4-thiouridine in tRNA + 2 oxidized [2Fe-2S]-[ferredoxin] + AMP + diphosphate [RHEA:24176]
  [ThiS sulfur-carrier protein]-C-terminal Gly-Gly-AMP + S-sulfanyl-L-cysteinyl-[cysteine desulfurase] + AH2 = [ThiS sulfur-carrier protein]-C-terminal-Gly-aminoethanethioate + L-cysteinyl-[cysteine desulfurase] + A + AMP + 2 H(+) [RHEA:43340]
Member: phosphomethylpyrimidine synthase (EC 4.1.99.17). Genes: thiC (Ga0061068_10933, A0A0K6IX41)
  5-amino-1-(5-phospho-beta-D-ribosyl)imidazole + S-adenosyl-L-methionine = 4-amino-2-methyl-5-(phosphooxymethyl)pyrimidine + CO + 5'-deoxyadenosine + formate + L-methionine + 3 H(+) [RHEA:24840]
Member: thiazole synthase (EC 2.8.1.10). Genes: thiG (Ga0061068_103174, A0A0K6ITQ8)
  [ThiS sulfur-carrier protein]-C-terminal-Gly-aminoethanethioate + 2-iminoacetate + 1-deoxy-D-xylulose 5-phosphate = [ThiS sulfur-carrier protein]-C-terminal Gly-Gly + 2-[(2R,5Z)-2-carboxy-4-methylthiazol-5(2H)-ylidene]ethyl phosphate + 2 H2O + H(+) [RHEA:26297]
Other members. Genes: Ga0061068_10934 (A0A0K6IWX0)
